Organism: Oropetium thomaeum
Source: MapMan bin assignment (PLAZA 5.0)

Genes assigned to this bin (1):
- Ot_Chr2_g10983

MapMan bin: Phytohormone action > brassinosteroid > biosynthesis > steroid 3-dehydrogenase (CPD)
Identifier: 11.3.1.2
Parent bin: Phytohormone action > brassinosteroid > biosynthesis
